A KEGG organism pathway
Organism: Paracoccus aestuarii (Prokaryotes > Bacteria > Alphaproteobacteria > Paracoccus)
Genes are placed on KEGG's reference pathway by orthology. The organism may not use every step.

Reaction sequence 1
Step 1: Acetyl-CoA => Acetoacetyl-CoA. 2 Acetyl-CoA <=> CoA + Acetoacetyl-CoA (R00238, EC 2.3.1.9). Catalysed by acetyl-CoA C-acetyltransferase: JHW48_01405, JHW48_04725, JHW48_11420, JHW48_12015, JHW48_13525, bktB (JHW48_15130).
Step 2: Acetoacetyl-CoA => (R)-3-Hydroxybutanoyl-CoA. (R)-3-Hydroxybutanoyl-CoA + NADP+ <=> Acetoacetyl-CoA + NADPH + H+ (R01977, EC 1.1.1.36). Catalysed by acetoacetyl-CoA reductase: JHW48_13530.
Step 3: (R)-3-Hydroxybutanoyl-CoA => Crotonoyl-CoA. (R)-3-Hydroxybutanoyl-CoA <=> Crotonoyl-CoA + H2O (R03027, EC 4.2.1.55). Catalysed by 3-hydroxybutyryl-CoA dehydratase: JHW48_08535.
Step 4: Crotonoyl-CoA => (2S)-Ethylmalonyl-CoA. (2S)-Ethylmalonyl-CoA + NADP+ <=> Crotonoyl-CoA + CO2 + NADPH + H+ (R09291, EC 1.3.1.85). Catalysed by crotonyl-CoA carboxylase/reductase: ccrA (JHW48_12345).
Step 5: (2S)-Ethylmalonyl-CoA <=> (2R)-Ethylmalonyl-CoA (R09979, EC 5.1.99.1). Catalysed by methylmalonyl-CoA/ethylmalonyl-CoA epimerase: mce (JHW48_12525).
Step 6: (2R)-Ethylmalonyl-CoA <=> (2S)-Methylsuccinyl-CoA (R09292, EC 5.4.99.63). Catalysed by ethylmalonyl-CoA mutase: JHW48_12340.
Step 7: (2S)-Methylsuccinyl-CoA => 2-Methylfumaryl-CoA. (2S)-Methylsuccinyl-CoA + Electron-transferring flavoprotein <=> 2-Methylfumaryl-CoA + Reduced electron-transferring flavoprotein (R09293, EC 1.3.8.12). Catalysed by (2S)-methylsuccinyl-CoA dehydrogenase: JHW48_13610.
Step 8: 2-Methylfumaryl-CoA => L-erythro-3-Methylmalyl-CoA. L-erythro-3-Methylmalyl-CoA <=> 2-Methylfumaryl-CoA + H2O (R05076, EC 4.2.1.148). Catalysed by 2-methylfumaryl-CoA hydratase: JHW48_10970.
Step 9: L-erythro-3-Methylmalyl-CoA => Propanoyl-CoA + Glyoxylate. Propanoyl-CoA + Glyoxylate <=> L-erythro-3-Methylmalyl-CoA (R00934, EC 4.1.3.24). Catalysed by malyl-CoA/(S)-citramalyl-CoA lyase: JHW48_04005.
Step 10: Glyoxylate <=> L-Malyl-CoA. L-Malyl-CoA <=> Acetyl-CoA + Glyoxylate (R00473, EC 4.1.3.24). Catalysed by malyl-CoA/(S)-citramalyl-CoA lyase: JHW48_04005.
Step 11: L-Malyl-CoA => (S)-Malate. L-Malyl-CoA + H2O <=> (S)-Malate + CoA (R10612, EC 3.1.2.30). Catalysed by (3S)-malyl-CoA thioesterase: JHW48_10985.
Step 12: From the product of step 9: Propanoyl-CoA => (S)-Methylmalonyl-CoA. ATP + Propanoyl-CoA + HCO3- <=> ADP + Orthophosphate + (S)-Methylmalonyl-CoA (R01859, EC 6.4.1.3). Catalysed by propionyl-CoA carboxylase alpha subunit: JHW48_08440; propionyl-CoA carboxylase beta subunit: JHW48_08465; acetyl-CoA/propionyl-CoA/long-chain acyl-CoA carboxylase, biotin carboxylase, biotin carboxyl carrier protein: JHW48_17825.
Step 13: (S)-Methylmalonyl-CoA => (R)-Methylmalonyl-CoA. (R)-Methylmalonyl-CoA <=> (S)-Methylmalonyl-CoA (R02765, EC 5.1.99.1). Catalysed by methylmalonyl-CoA/ethylmalonyl-CoA epimerase: mce.
Step 14: (R)-Methylmalonyl-CoA <=> Succinyl-CoA (R00833, EC 5.4.99.2). Catalysed by methylmalonyl-CoA mutase: scpA (JHW48_08410).

Reaction sequence 2 (genes listed for only part of it)
Step 1: D-Ribulose 1,5-bisphosphate => 2-Phosphoglycolate + 3-Phospho-D-glycerate. Reaction R03140. No gene is listed for this step.
Step 2: 2-Phosphoglycolate => Glycolate. 2-Phosphoglycolate + H2O <=> Glycolate + Orthophosphate (R01334, EC 3.1.3.18). Catalysed by phosphoglycolate phosphatase: JHW48_03640, JHW48_06420, gph (JHW48_08985).
Step 3: Glycolate + Oxygen <=> Glyoxylate + Hydrogen peroxide (R00475, EC 1.1.3.15). Catalysed by glycolate dehydrogenase FAD-linked subunit: JHW48_11200; glycolate dehydrogenase FAD-binding subunit: JHW48_11195; glycolate dehydrogenase iron-sulfur subunit: glcF (JHW48_11190).
Step 4: Hydrogen peroxide => Oxygen. 2 Hydrogen peroxide <=> Oxygen + 2 H2O (R00009, EC 1.11.1.6). Catalysed by catalase: JHW48_02865.
Step 5: From the product of step 3: Glyoxylate + L-Glutamate => 2-Oxoglutarate + Glycine. Glycine + 2-Oxoglutarate <=> Glyoxylate + L-Glutamate (R00372, EC 2.6.1.44). Catalysed by alanine-glyoxylate transaminase / serine-glyoxylate transaminase / serine-pyruvate transaminase: JHW48_13235.
* Alternative to step 5: Glyoxylate => Glycine. L-Alanine + Glyoxylate <=> Pyruvate + Glycine (R00369, EC 2.6.1.44). Catalysed by alanine-glyoxylate transaminase / serine-glyoxylate transaminase / serine-pyruvate transaminase: JHW48_13235.
Step 6: Glycine => L-Serine. 5,10-Methylenetetrahydrofolate + Glycine + H2O <=> Tetrahydrofolate + L-Serine (R00945, EC 2.1.2.1). Catalysed by glycine hydroxymethyltransferase: JHW48_10080.
Step 7: L-Serine + Glyoxylate <=> Hydroxypyruvate + Glycine (R00588, EC 2.6.1.45). Catalysed by alanine-glyoxylate transaminase / serine-glyoxylate transaminase / serine-pyruvate transaminase: JHW48_13235.
Step 8: Hydroxypyruvate => D-Glycerate. D-Glycerate + NAD+ <=> Hydroxypyruvate + NADH + H+ (R01388, EC 1.1.1.26, 1.1.1.81). Catalysed by glyoxylate reductase: JHW48_06285; glyoxylate/hydroxypyruvate reductase: JHW48_02830, JHW48_11925. Alternatively: D-Glycerate + NADP+ <=> Hydroxypyruvate + NADPH + H+ (R01392, EC 1.1.1.79, 1.1.1.81). Catalysed by glyoxylate/hydroxypyruvate reductase: JHW48_02830, JHW48_11925.
Step 9: D-Glycerate => 3-Phospho-D-glycerate. Reaction R01514. No gene is listed for this step.
Step 10: From the product of step 7: Glycine => Ammonia. Glycine + Tetrahydrofolate + NAD+ <=> 5,10-Methylenetetrahydrofolate + Ammonia + CO2 + NADH + H+ (R01221, EC 1.4.1.27). Catalysed by glycine cleavage system P protein (glycine dehydrogenase): gcvP (JHW48_15350); dihydrolipoyl dehydrogenase: lpdA (JHW48_06445), lpdA (JHW48_11035), JHW48_17260; glycine cleavage system T protein (aminomethyltransferase): gcvT (JHW48_15360); glycine cleavage system H protein: gcvH (JHW48_15355).

Reaction sequence 3 (genes listed for only part of it)
Step 1: Oxaloacetate + Acetyl-CoA <=> Citrate. Citrate + CoA <=> Acetyl-CoA + H2O + Oxaloacetate (R00351, EC 2.3.3.1). Catalysed by citrate synthase: JHW48_02615.
Step 2: Citrate <=> cis-Aconitate. Citrate <=> cis-Aconitate + H2O (R01325, EC 4.2.1.3). Catalysed by aconitate hydratase: acnA (JHW48_05395).
Step 3: cis-Aconitate <=> Isocitrate. Isocitrate <=> cis-Aconitate + H2O (R01900, EC 4.2.1.3). Catalysed by aconitate hydratase: acnA.
Step 4: Isocitrate => Oxalosuccinate. Isocitrate + NADP+ <=> Oxalosuccinate + NADPH + H+ (R01899, EC 1.1.1.42). Catalysed by isocitrate dehydrogenase: JHW48_03450.
Step 5: Oxalosuccinate => 2-Oxoglutarate. Oxalosuccinate <=> 2-Oxoglutarate + CO2 (R00268, EC 1.1.1.42). Catalysed by isocitrate dehydrogenase: JHW48_03450.
Step 6: 2-Oxoglutarate => L-Glutamate. L-Glutamate + NADP+ + H2O <=> 2-Oxoglutarate + Ammonia + NADPH + H+ (R00248, EC 1.4.1.3). Catalysed by glutamate dehydrogenase (NAD(P)+): JHW48_13720.
Step 7: L-Glutamate => L-threo-3-Methylaspartate. Reaction R00262. No gene is listed for this step.
Step 8: L-threo-3-Methylaspartate => Mesaconate. Reaction R03696. No gene is listed for this step.
Step 9: Mesaconate => 2-Methylfumaryl-CoA. Reaction R10904. No gene is listed for this step.
Step 10: 2-Methylfumaryl-CoA => L-erythro-3-Methylmalyl-CoA. Reaction R05076 (JHW48_10970), as in step 8 of reaction sequence 1.
Step 11: L-erythro-3-Methylmalyl-CoA => Glyoxylate. Reaction R00934 (JHW48_04005), as in step 9 of reaction sequence 1.
Step 12: Glyoxylate + Acetyl-CoA <=> L-Malyl-CoA. Reaction R00473 (JHW48_04005), as in step 10 of reaction sequence 1.
Step 13: L-Malyl-CoA => (S)-Malate. Reaction R10612 (JHW48_10985), as in step 11 of reaction sequence 1.
Step 14: (S)-Malate <=> Oxaloacetate. (S)-Malate + NAD+ <=> Oxaloacetate + NADH + H+ (R00342, EC 1.1.1.37). Catalysed by malate dehydrogenase: mdh (JHW48_10995).

Further reactions
* (S)-Malate <=> Glyoxylate. (S)-Malate + CoA <=> Acetyl-CoA + H2O + Glyoxylate (R00472, EC 2.3.3.9). Catalysed by malate synthase: JHW48_17120.
* Formate <=> CO2. Formate + NAD+ <=> H+ + CO2 + NADH (R00519, EC 1.17.1.9). Catalysed by formate dehydrogenase major subunit: fdhF (JHW48_07990), fdnG (JHW48_17670); formate dehydrogenase iron-sulfur subunit: JHW48_07985, fdxH (JHW48_17675); formate dehydrogenase subunit delta: JHW48_08000; formate dehydrogenase subunit gamma: JHW48_07980, JHW48_17680.
* Glycolate <=> Glyoxylate. Glycolate + NADP+ <=> Glyoxylate + NADPH + H+ (R00465, EC 1.1.1.79). Catalysed by glyoxylate/hydroxypyruvate reductase: JHW48_02830, JHW48_11925.
* Glycolate => Glyoxylate. Glycolate + Acceptor <=> Glyoxylate + Reduced acceptor (R00476, EC 1.1.99.14). Catalysed by glycolate dehydrogenase FAD-linked subunit: JHW48_11200; glycolate dehydrogenase FAD-binding subunit: JHW48_11195; glycolate dehydrogenase iron-sulfur subunit: glcF.
* Glycolate <=> Glyoxylate. Glycolate + NAD+ <=> Glyoxylate + NADH + H+ (R00717, EC 1.1.1.26). Catalysed by glyoxylate reductase: JHW48_06285.
* L-Glutamate => L-Glutamine. ATP + L-Glutamate + Ammonia <=> ADP + Orthophosphate + L-Glutamine (R00253, EC 6.3.1.2). Catalysed by glutamine synthetase: JHW48_04030, glnA (JHW48_10165), JHW48_11345.
* D-Glycerate => 2-Phospho-D-glycerate. D-Glycerate + ATP <=> 2-Phospho-D-glycerate + ADP (R08572, EC 2.7.1.165). Catalysed by glycerate 2-kinase: JHW48_11155.
* Acetate => Acetyl-CoA. ATP + Acetate + CoA <=> AMP + Diphosphate + Acetyl-CoA (R00235, EC 6.2.1.1). Catalysed by acetyl-CoA synthetase: acs (JHW48_08170), JHW48_10105, JHW48_11990.
* 4-Hydroxy-2-oxoglutarate <=> Pyruvate + Glyoxylate (R00470, EC 4.1.3.42). Catalysed by 2-dehydro-3-deoxyphosphogluconate aldolase / (4S)-4-hydroxy-2-oxoglutarate aldolase: eda (JHW48_11275).
* N-Formylderivatives => Formate. 10-Formyltetrahydrofolate + H2O <=> Formate + Tetrahydrofolate (R00944, EC 3.5.1.10). Catalysed by formyltetrahydrofolate deformylase: purU (JHW48_12775).
* meso-Tartaric acid <=> 2-Hydroxy-3-oxosuccinate. meso-Tartaric acid + NAD+ <=> 2-Hydroxy-3-oxosuccinate + NADH + H+ (R02545, EC 1.1.1.93). Catalysed by tartrate dehydrogenase/decarboxylase / D-malate dehydrogenase: JHW48_16945.
* (R,R)-Tartaric acid <=> 2-Hydroxy-3-oxosuccinate. (R,R)-Tartaric acid + NAD+ <=> 2-Hydroxy-3-oxosuccinate + NADH + H+ (R06180, EC 1.1.1.93). Catalysed by tartrate dehydrogenase/decarboxylase / D-malate dehydrogenase: JHW48_16945.

Compounds on the reference map, across all species
Oxygen; CO2; Ammonia; Pyruvate; Acetyl-CoA; L-Glutamate; 2-Oxoglutarate; Hydrogen peroxide; Acetate; Oxaloacetate; Glycine; Succinate; Glyoxylate; Formate; L-Glutamine; L-Serine; Succinyl-CoA; Propanoyl-CoA; Glycerone phosphate; Butanoyl-CoA; (S)-Malate; Citrate; Glycolate; Hydroxypyruvate; 3-Phospho-D-glycerate; Oxalate; D-Glycerate; Glycolaldehyde; Isocitrate; Oxalyl-CoA; Acetoacetyl-CoA; cis-Aconitate; meso-Tartaric acid; 2-Phospho-D-glycerate; (S)-Methylmalonyl-CoA; Formyl-CoA; Crotonoyl-CoA; Pentanoyl-CoA; (R,R)-Tartaric acid; Dihydroxyfumarate; 2-Phosphoglycolate; 4-Hydroxy-2-oxoglutarate; 2-Hydroxy-3-oxopropanoate; D-Ribulose 1,5-bisphosphate; (R)-Methylmalonyl-CoA; Ethylene glycol; Mesaconate; 3-Ethylmalate; 3-Oxalomalate; 3-Propylmalate; Formyl phosphate; 2-Hydroxy-3-oxoadipate; 2-Hydroxy-3-oxosuccinate; trans-2,3-Epoxysuccinate; (R)-3-Hydroxybutanoyl-CoA; L-threo-3-Methylaspartate; L-Malyl-CoA; L-erythro-3-Methylmalyl-CoA; 2-Methylfumaryl-CoA; N-Formylderivatives; (2S)-Ethylmalonyl-CoA; (2S)-Methylsuccinyl-CoA; (2R)-Ethylmalonyl-CoA; D-Ribulose 1-phosphate

This pathway is Glyoxylate and dicarboxylate metabolism - Paracoccus aestuarii.
KEGG pathway paex00630
Class: Metabolism > Carbohydrate metabolism

Modules complete in this genome
* Ethylmalonyl pathway (M00373)
* Propanoyl-CoA metabolism, propanoyl-CoA => succinyl-CoA (M00741)
* Glycine cleavage system (M00621)

Related pathways
* Glycolysis / Gluconeogenesis; Citrate cycle (TCA cycle); Pentose phosphate pathway; Ascorbate and aldarate metabolism; Fatty acid degradation; Purine metabolism; Alanine, aspartate and glutamate metabolism; Glycine, serine and threonine metabolism; Pyruvate metabolism; Carbon fixation by Calvin cycle; Vitamin B6 metabolism; Nitrogen metabolism
